Organism: Cajanus cajan. Proteins placed by automatic annotation (unreviewed entries).

Sub-pathway: sulfite from sulfate
Step 2 of 3: adenylyl-sulfate kinase (EC 2.7.1.25). Genes: KK1_008619 (A0A151TQW6)
  adenosine 5'-phosphosulfate + ATP = 3'-phosphoadenylyl sulfate + ADP + H(+) [RHEA:24152]

Pathway: hydrogen sulfide biosynthesis (sulfur metabolism) in Cajanus cajan.
